Sulfur relay system - Acinetobacter defluvii
KEGG pathway adv04122
Organism: Acinetobacter defluvii (Prokaryotes > Bacteria > other Gammaproteobacteria > Acinetobacter)
The steps and any description are KEGG's general ones. This genome's genes are matched to them by orthology.
Class: Genetic Information Processing > Folding, sorting and degradation

Ubiquitin and ubiquitin-like proteins (Ubls) are signalling messengers that control many cellular functions, such as cell proliferation, apoptosis, and DNA repair. It is suggested that Ub-protein modification evolved from prokaryotic sulfurtransfer systems. Molybdenum cofactor (Moco) and thiamin are sulfur-containing cofactors whose biosynthesis includes a key sulfur transfer step that uses unique sulfur carrier proteins, MoaD and ThiS. Ubiquitin, MoaD, and ThiS are all structurally related proteins whose C-termini are activated through adenylation by homologous E1-like enzymes. s2T biosynthesis may share similar chemistry with Moco and thiamin synthesis. In Saccharomyces cerevisiae, Urm1 and Uba4 function as part of a ubl protein conjugation system, though they have sequence homology to bacterial sulfur-transfer enzymes and the ability to function in sulfur transfer.

[Interactions and regulation (reference wiring, genes placed by orthology)]
DJ533_09685 [iscS] activates DJ533_17975 [TST].
DJ533_09685 [iscS] activates tusA/DJ533_08175 [tusA].
tusA/DJ533_08175 [tusA] activates tusD.
tusD activates DJ533_10340 [tusE].
DJ533_10340 [tusE] activates mnmA by binding.
DJ533_09685 [iscS] activates DJ533_07915 [moeB].

[Genes]
DJ533_09685: IscS subfamily cysteine desulfurase [K04487; EC 2.8.1.7]
DJ533_17975: sulfurtransferase [K01011; EC 2.8.1.1, 2.8.1.2]
tusA (DJ533_04615): sulfurtransferase TusA [K04085; EC 2.8.1.-]
DJ533_08175: sulfurtransferase TusA family protein [K04085; EC 2.8.1.-]
tusD (DJ533_10325): sulfurtransferase complex subunit TusD [K07235; EC 2.8.1.-]
DJ533_10340: TusE/DsrC/DsvC family sulfur relay protein [K11179; EC 2.8.1.-]
mnmA (DJ533_06980): tRNA 2-thiouridine(34) synthase MnmA [K00566; EC 2.8.1.13]
DJ533_07915: HesA/MoeB/ThiF family protein [K21029; EC 2.7.7.80]
thiS (DJ533_08160): sulfur carrier protein ThiS [K03154]
